A KEGG organism pathway
Organism: Borrelia puertoricensis (Prokaryotes > Bacteria > Spirochaetota > Borrelia)
Genes are placed on KEGG's reference pathway by orthology. The organism may not use every step.

Reaction sequence 1 (genes listed for only part of it):
(1) Acetyl-CoA <=> Acetoacetyl-CoA. 2 Acetyl-CoA <=> CoA + Acetoacetyl-CoA (R00238, EC 2.3.1.9). Catalysed by acetyl-CoA C-acetyltransferase: bpuSUM_000109.
(2) Acetoacetyl-CoA + Acetyl-CoA => (S)-3-Hydroxy-3-methylglutaryl-CoA. (S)-3-Hydroxy-3-methylglutaryl-CoA + CoA <=> Acetyl-CoA + H2O + Acetoacetyl-CoA (R01978, EC 2.3.3.10). Catalysed by hydroxymethylglutaryl-CoA synthase: bpuSUM_000689.
(3) (S)-3-Hydroxy-3-methylglutaryl-CoA => (R)-Mevalonate. Reaction R02082. No gene is listed for this step.
(4) (R)-Mevalonate => (R)-5-Phosphomevalonate. ATP + (R)-Mevalonate <=> ADP + (R)-5-Phosphomevalonate (R02245, EC 2.7.1.36). Catalysed by mevalonate kinase: mvk (bpuSUM_000694).
(5) (R)-5-Phosphomevalonate => (R)-5-Diphosphomevalonate. ATP + (R)-5-Phosphomevalonate <=> ADP + (R)-5-Diphosphomevalonate (R03245, EC 2.7.4.2). Catalysed by phosphomevalonate kinase: bpuSUM_000693.
(6) (R)-5-Diphosphomevalonate => Isopentenyl diphosphate. ATP + (R)-5-Diphosphomevalonate <=> ADP + Orthophosphate + Isopentenyl diphosphate + CO2 (R01121, EC 4.1.1.33). Catalysed by diphosphomevalonate decarboxylase: mvaD (bpuSUM_000692).
(7) Isopentenyl diphosphate <=> Dimethylallyl diphosphate (R01123, EC 5.3.3.2). Catalysed by isopentenyl-diphosphate Delta-isomerase: fni (bpuSUM_000690).

Further reactions:
  (S)-3-Hydroxy-3-methylglutaryl-CoA <=> (R)-Mevalonate. (R)-Mevalonate + CoA + 2 NAD+ <=> (S)-3-Hydroxy-3-methylglutaryl-CoA + 2 NADH + 2 H+ (R02081, EC 1.1.1.88). Catalysed by hydroxymethylglutaryl-CoA reductase: bpuSUM_000691.
  trans,trans-Farnesyl diphosphate => di-trans,poly-cis-Undecaprenyl diphosphate. trans,trans-Farnesyl diphosphate + 8 Isopentenyl diphosphate <=> di-trans,poly-cis-Undecaprenyl diphosphate + 8 Diphosphate (R06447, EC 2.5.1.31). Catalysed by undecaprenyl diphosphate synthase: uppS (bpuSUM_000120).
  trans,trans-Farnesyl diphosphate => all-trans-Octaprenyl diphosphate. trans,trans-Farnesyl diphosphate + 5 Isopentenyl diphosphate <=> all-trans-Octaprenyl diphosphate + 5 Diphosphate (R09248, EC 2.5.1.90). Catalysed by octaprenyl-diphosphate synthase: bpuSUM_000314.

The pathway described above: Terpenoid backbone biosynthesis - Borrelia puertoricensis
KEGG pathway bpur00900
Class: Metabolism > Metabolism of terpenoids and polyketides
